Isopentenyl diphosphate biosynthesis via mevalonate pathway in Punctularia strigosozonata HHB-11173 SS5

Class: Isoprenoid biosynthesis. Proteins placed by automatic annotation (unreviewed entries).

Sub-pathway: isopentenyl diphosphate from (R)-mevalonate
Step 1 of 3: mevalonate kinase (EC 2.7.1.36). Genes: PUNSTDRAFT_123152 (R7S369)
  (R)-mevalonate + ATP = (R)-5-phosphomevalonate + ADP + H(+) [RHEA:17065]
